Organism: Saccharum spontaneum
Source: MapMan bin assignment (PLAZA 5.0)

Genes assigned to this bin (8):
Sspon.01G0047420-1B, Sspon.01G0047420-1P, Sspon.01G0047420-2D, Sspon.02G0014460-1A, Sspon.02G0014460-2C, Sspon.02G0014460-3D, Sspon.04G0016980-1A, Sspon.04G0016980-3D

MapMan bin: Protein homeostasis > proteolysis > cysteine-type peptidase activities > C26-class gamma-glutamyl peptidase
Identifier: 19.4.1.5
Parent bin: Protein homeostasis > proteolysis > cysteine-type peptidase activities
